Type VI secretion system in Geothrix oryzae Red222

Genome GCF_030295385.1 (Acidobacteriota); 1 of 25 orthologous groups present.

- Fha1, Type VI secretion system component, contains N-terminal FHA domain (COG3456): QUD34_RS05550 (WP_286355604.1, 240 aa)
Not found in this genome: TssA (COG3515), TssB (COG3516), TssC (COG3517), TssD (COG3157), TssE (COG3518), TssF (COG3519), TssG (COG3520), TssI (COG3501), TssJ (COG3521), TssK (COG3522), TssL (COG3455), TssM (COG3523), TssN (COG6047), TssO (COG6048), PAAR (COG4104), TagF (COG3913), TagJ (COG4455), TagO (COG6040), Tai4 (COG6045), Tsi6 (COG6042), Tsi6 (COG6043), TsiV (COG6046), Tae4 (COG6044), VasL (COG6041)
